Transport in Carnobacterium antarcticum
Subsystem of KBase model GCF_001483965.1, a genome-scale metabolic model of Carnobacterium antarcticum. It holds 64 reactions and 74 genes.
The model file names no subsystems; reactions are grouped by the subsystem or pathway that their identifiers have in BiGG, VMH, KEGG or MetaCyc, so a group may be only a fragment of its pathway.

1. ADNt2r (rxn05318_c0)
   H+ [extracellular space] + Adenosine [extracellular space] ⇌ H+ [cytosol] + Adenosine [cytosol]
   Genes: NY10_RS09660

2. L-methionine R-oxide transport via ABC system (rxn05614_c0)
   H2O [cytosol] + ATP [cytosol] + L-methionine R-oxide [extracellular space] → ADP [cytosol] + Phosphate [cytosol] + H+ [cytosol] + L-methionine R-oxide [cytosol]
   Genes: NY10_RS09705 and NY10_RS09715 and NY10_RS07455 and NY10_RS10850 and NY10_RS07475 and NY10_RS10855 and NY10_RS09710

3. Lead (Pb+2) ABC transporter (rxn10344_c0)
   H2O [cytosol] + ATP [cytosol] + Pb [cytosol] → ADP [cytosol] + Phosphate [cytosol] + H+ [cytosol] + Pb [extracellular space]
   Genes: NY10_RS10040 and NY10_RS05475 and NY10_RS05975 and NY10_RS07875 and NY10_RS06125

4. arsenobetaine transport in via proton symport (rxn05505_c0)
   H+ [extracellular space] + ARSENOBETAINE [extracellular space] ⇌ H+ [cytosol] + ARSENOBETAINE [cytosol]
   Genes: NY10_RS08765

5. oligopeptide-transporting ATPase (rxn05542_c0), EC 3.6.3.23, 3.A.1.5.-
   H2O [cytosol] + ATP [cytosol] + L-alanylglycine [extracellular space] → ADP [cytosol] + Phosphate [cytosol] + H+ [cytosol] + L-alanylglycine [cytosol]
   Genes: (NY10_RS07420 and NY10_RS00140 and NY10_RS12225 and NY10_RS11445) or (NY10_RS12215 and NY10_RS10115 and NY10_RS00130) or (NY10_RS11440 and NY10_RS12220 and NY10_RS00135) or NY10_RS07435 or (NY10_RS09030 and NY10_RS05590 and NY10_RS09675 and NY10_RS06835 and NY10_RS08845 and NY10_RS12170 and NY10_RS05490 and NY10_RS05765 and NY10_RS12165 and NY10_RS11410 and NY10_RS11435)

6. deoxyuridine transport in via proton symport (rxn09685_c0)
   H+ [extracellular space] + Deoxyuridine [extracellular space] ⇌ H+ [cytosol] + Deoxyuridine [cytosol]
   Genes: NY10_RS09660

7. Dipeptide transport via ABC system (ala-thr) (rxn05545_c0), EC 3.A.1.5.-
   H2O [cytosol] + ATP [cytosol] + ala-L-Thr-L [extracellular space] → ADP [cytosol] + Phosphate [cytosol] + H+ [cytosol] + ala-L-Thr-L [cytosol]
   Genes: (NY10_RS07420 and NY10_RS00140 and NY10_RS12225 and NY10_RS11445) or (NY10_RS12215 and NY10_RS00130 and NY10_RS10115) or (NY10_RS11440 and NY10_RS12220 and NY10_RS00135) or NY10_RS07435 or (NY10_RS09030 and NY10_RS05590 and NY10_RS09675 and NY10_RS06835 and NY10_RS08845 and NY10_RS12170 and NY10_RS05490 and NY10_RS05765 and NY10_RS12165 and NY10_RS11410 and NY10_RS11435)

8. Dipeptide transport via ABC system (ala-glu) (rxn05541_c0), EC 3.A.1.5.-
   H2O [cytosol] + ATP [cytosol] + ala-L-glu-L [extracellular space] → ADP [cytosol] + Phosphate [cytosol] + H+ [cytosol] + ala-L-glu-L [cytosol]
   Genes: (NY10_RS07420 and NY10_RS11445 and NY10_RS12225 and NY10_RS00140) or (NY10_RS12215 and NY10_RS00130 and NY10_RS10115) or (NY10_RS11440 and NY10_RS12220 and NY10_RS00135) or NY10_RS07435 or (NY10_RS09030 and NY10_RS05590 and NY10_RS09675 and NY10_RS06835 and NY10_RS08845 and NY10_RS12170 and NY10_RS05490 and NY10_RS05765 and NY10_RS12165 and NY10_RS11410 and NY10_RS11435)

9. salicin transport via PEP:Pyr PTS (rxn05647_c0)
   Phosphoenolpyruvate [cytosol] + Salicin [extracellular space] ⇌ Pyruvate [cytosol] + Salicin-6P [cytosol]
   Genes: NY10_RS04375 and NY10_RS06135 and NY10_RS00265

10. ATP phosphohydrolase (disaccharide-importing) (rxn05598_c0), EC 3.6.3.18
   H2O [cytosol] + ATP [cytosol] + LACT [extracellular space] → ADP [cytosol] + Phosphate [cytosol] + H+ [cytosol] + LACT [cytosol]
   Genes: NY10_RS05645

11. INSt2r (rxn05316_c0)
   H+ [extracellular space] + Inosine [extracellular space] ⇌ H+ [cytosol] + Inosine [cytosol]
   Genes: NY10_RS09660

12. Transport of cytidine, extracellular (rxn05198_c0)
   H+ [extracellular space] + Cytidine [extracellular space] ⇌ H+ [cytosol] + Cytidine [cytosol]
   Genes: NY10_RS09660

13. Transport of thymidine, extracellular (rxn05200_c0)
   H+ [extracellular space] + Thymidine [extracellular space] ⇌ H+ [cytosol] + Thymidine [cytosol]
   Genes: NY10_RS09660

14. Branched chain amino acid:H+ symporter (Leucine) (rxn05243_c0)
   H+ [extracellular space] + L-Leucine [extracellular space] ⇌ H+ [cytosol] + L-Leucine [cytosol]
   Genes: NY10_RS06510

15. chromate transport out via proton antiport (rxn05526_c0), EC 2.A.51.-.-
   H+ [extracellular space] + chromate [cytosol] ⇌ H+ [cytosol] + chromate [extracellular space]
   Genes: NY10_RS06025

16. oligopeptide-transporting ATPase (rxn05539_c0), EC 3.6.3.23, 3.A.1.5.-
   H2O [cytosol] + ATP [cytosol] + Cys-Gly [extracellular space] → ADP [cytosol] + Phosphate [cytosol] + H+ [cytosol] + Cys-Gly [cytosol]
   Genes: (NY10_RS07420 and NY10_RS00140 and NY10_RS12225 and NY10_RS11445) or (NY10_RS12215 and NY10_RS10115 and NY10_RS00130) or (NY10_RS11440 and NY10_RS12220 and NY10_RS00135) or NY10_RS07435 or (NY10_RS09030 and NY10_RS05590 and NY10_RS09675 and NY10_RS06835 and NY10_RS08845 and NY10_RS12170 and NY10_RS05490 and NY10_RS05765 and NY10_RS12165 and NY10_RS11410 and NY10_RS11435)

17. oligopeptide-transporting ATPase (rxn05535_c0), EC 3.6.3.23, 3.A.1.5.-
   H2O [cytosol] + ATP [cytosol] + Gly-Met [extracellular space] → ADP [cytosol] + Phosphate [cytosol] + H+ [cytosol] + Gly-Met [cytosol]
   Genes: (NY10_RS07420 and NY10_RS00140 and NY10_RS12225 and NY10_RS11445) or (NY10_RS12215 and NY10_RS10115 and NY10_RS00130) or (NY10_RS11440 and NY10_RS12220 and NY10_RS00135) or NY10_RS07435 or (NY10_RS09030 and NY10_RS05590 and NY10_RS09675 and NY10_RS06835 and NY10_RS12170 and NY10_RS08845 and NY10_RS05490 and NY10_RS05765 and NY10_RS12165 and NY10_RS11410 and NY10_RS11435)

18. cytochrome oxidase bo3 (ubiquinol-8: 2.5 protons) (rxn10113_c0)
   0.5 O2 [cytosol] + 2.5 H+ [cytosol] + Ubiquinol-8 [cytosol] → H2O [cytosol] + 2.5 H+ [extracellular space] + Ubiquinone-8 [cytosol]
   Genes: (NY10_RS06650 and NY10_RS06655) or (NY10_RS06640 and NY10_RS06645)

19. Transport of deoxyadenosine, extracellular (rxn05317_c0)
   H+ [extracellular space] + Deoxyadenosine [extracellular space] ⇌ H+ [cytosol] + Deoxyadenosine [cytosol]
   Genes: NY10_RS09660

20. Choline ABC transport (rxn05184_c0)
   H2O [cytosol] + ATP [cytosol] + Choline sulfate [extracellular space] → ADP [cytosol] + Phosphate [cytosol] + H+ [cytosol] + Choline sulfate [cytosol]
   Genes: NY10_RS01400 and NY10_RS01390 and NY10_RS05865 and NY10_RS01395 and NY10_RS01405

21. oligopeptide-transporting ATPase (rxn05533_c0), EC 3.6.3.23, 3.A.1.5.-
   H2O [cytosol] + ATP [cytosol] + ala-L-asp-L [extracellular space] → ADP [cytosol] + Phosphate [cytosol] + H+ [cytosol] + ala-L-asp-L [cytosol]
   Genes: (NY10_RS07420 and NY10_RS11445 and NY10_RS12225 and NY10_RS00140) or (NY10_RS12215 and NY10_RS00130 and NY10_RS10115) or (NY10_RS11440 and NY10_RS12220 and NY10_RS00135) or NY10_RS07435 or (NY10_RS09030 and NY10_RS05590 and NY10_RS09675 and NY10_RS06835 and NY10_RS08845 and NY10_RS12170 and NY10_RS05490 and NY10_RS05765 and NY10_RS12165 and NY10_RS11410 and NY10_RS11435)

22. Transport of deoxycytidine, extracellular (rxn05205_c0)
   H+ [extracellular space] + Deoxycytidine [extracellular space] ⇌ H+ [cytosol] + Deoxycytidine [cytosol]
   Genes: NY10_RS09660

23. Branched chain amino acid:H+ symporter (Isoleucine) (rxn05244_c0)
   H+ [extracellular space] + L-Isoleucine [extracellular space] ⇌ H+ [cytosol] + L-Isoleucine [cytosol]
   Genes: NY10_RS06510

24. melibiose transport in via symport (rxn05612_c0)
   H+ [extracellular space] + Melibiose [extracellular space] ⇌ H+ [cytosol] + Melibiose [cytosol]
   Genes: NY10_RS06765

25. Gly-Phe ABC transporters (rxn12850_c0), EC 3.A.1.5.-
   H2O [cytosol] + ATP [cytosol] + Gly-Phe [extracellular space] → ADP [cytosol] + Phosphate [cytosol] + H+ [cytosol] + Gly-Phe [cytosol]
   Genes: (NY10_RS07420 and NY10_RS11445 and NY10_RS12225 and NY10_RS00140) or (NY10_RS12215 and NY10_RS10115 and NY10_RS00130) or (NY10_RS11440 and NY10_RS12220 and NY10_RS00135) or NY10_RS07435 or (NY10_RS09030 and NY10_RS05590 and NY10_RS09675 and NY10_RS06835 and NY10_RS12170 and NY10_RS08845 and NY10_RS05490 and NY10_RS05765 and NY10_RS12165 and NY10_RS11410 and NY10_RS11435)

26. Butyro-betaine ABC transport (rxn05193_c0)
   H2O [cytosol] + ATP [cytosol] + Butyro-betaine [extracellular space] → ADP [cytosol] + Phosphate [cytosol] + H+ [cytosol] + Butyro-betaine [cytosol]
   Genes: NY10_RS01360 and NY10_RS01355

27. Gly-Cys ABC transporters (rxn12848_c0), EC 3.A.1.5.-
   H2O [cytosol] + ATP [cytosol] + Gly-Cys [extracellular space] → ADP [cytosol] + Phosphate [cytosol] + H+ [cytosol] + Gly-Cys [cytosol]
   Genes: (NY10_RS07420 and NY10_RS11445 and NY10_RS12225 and NY10_RS00140) or (NY10_RS12215 and NY10_RS00130 and NY10_RS10115) or (NY10_RS11440 and NY10_RS12220 and NY10_RS00135) or NY10_RS07435 or (NY10_RS09030 and NY10_RS05590 and NY10_RS09675 and NY10_RS06835 and NY10_RS12170 and NY10_RS08845 and NY10_RS05490 and NY10_RS05765 and NY10_RS12165 and NY10_RS11410 and NY10_RS11435)

28. deoxyguanosine transport in via proton symport (rxn09688_c0)
   H+ [extracellular space] + Deoxyguanosine [extracellular space] ⇌ H+ [cytosol] + Deoxyguanosine [cytosol]
   Genes: NY10_RS09660

29. Xanthine ion-coupled transport (rxn05202_c0), EC 2.A.40.-.-
   H+ [extracellular space] + XAN [extracellular space] ⇌ H+ [cytosol] + XAN [cytosol]
   Genes: NY10_RS05055 and NY10_RS09495

30. oligopeptide-transporting ATPase (rxn05547_c0), EC 3.6.3.23, 3.A.1.5.-
   H2O [cytosol] + ATP [cytosol] + Gly-Gln [extracellular space] → ADP [cytosol] + Phosphate [cytosol] + H+ [cytosol] + Gly-Gln [cytosol]
   Genes: (NY10_RS07420 and NY10_RS00140 and NY10_RS12225 and NY10_RS11445) or (NY10_RS12215 and NY10_RS00130 and NY10_RS10115) or (NY10_RS11440 and NY10_RS12220 and NY10_RS00135) or NY10_RS07435 or (NY10_RS09030 and NY10_RS05590 and NY10_RS09675 and NY10_RS06835 and NY10_RS12170 and NY10_RS08845 and NY10_RS05490 and NY10_RS05765 and NY10_RS12165 and NY10_RS11410 and NY10_RS11435)

31. riboflavin transport in via proton symport (rxn05645_c0)
   H+ [extracellular space] + Riboflavin [extracellular space] ⇌ H+ [cytosol] + Riboflavin [cytosol]
   Genes: NY10_RS01755

32. deoxyinosine transport in via proton symport (rxn09687_c0)
   H+ [extracellular space] + Deoxyinosine [extracellular space] ⇌ H+ [cytosol] + Deoxyinosine [cytosol]
   Genes: NY10_RS09660

33. monosaccharide-transporting ATPase (rxn05549_c0), EC 3.6.3.17
   H2O [cytosol] + ATP [cytosol] + Thyminose [extracellular space] → ADP [cytosol] + Phosphate [cytosol] + H+ [cytosol] + Thyminose [cytosol]
   Genes: NY10_RS03900 and NY10_RS03890 and NY10_RS03895 and NY10_RS03905

34. Gly-Try ABC transporters (rxn12851_c0), EC 3.A.1.5.-
   H2O [cytosol] + ATP [cytosol] + Gly-Tyr [extracellular space] → ADP [cytosol] + Phosphate [cytosol] + H+ [cytosol] + Gly-Tyr [cytosol]
   Genes: (NY10_RS07420 and NY10_RS00140 and NY10_RS12225 and NY10_RS11445) or (NY10_RS12215 and NY10_RS00130 and NY10_RS10115) or (NY10_RS11440 and NY10_RS12220 and NY10_RS00135) or NY10_RS07435 or (NY10_RS09030 and NY10_RS05590 and NY10_RS09675 and NY10_RS06835 and NY10_RS12170 and NY10_RS08845 and NY10_RS05490 and NY10_RS05765 and NY10_RS12165 and NY10_RS11410 and NY10_RS11435)

35. Proton sodium antiport (rxn05209_c0)
   H+ [cytosol] + Na+ [extracellular space] ⇌ H+ [extracellular space] + Na+ [cytosol]
   Genes: (NY10_RS10210 and NY10_RS08800) or (NY10_RS10210 and NY10_RS08800)

36. Glycine betaine transport via proton symport, reversible (rxn05579_c0), EC 2.A.1.6.-
   H+ [extracellular space] + BET [extracellular space] ⇌ H+ [cytosol] + BET [cytosol]
   Genes: NY10_RS08765

37. cobalt transport in/out via permease (no H+) (rxn10474_c0)
   Co2+ [cytosol] ⇌ Co2+ [extracellular space]
   Genes: NY10_RS11810

38. arsenobetaine transport in via ABC system (rxn05504_c0)
   H2O [cytosol] + ATP [cytosol] + ARSENOBETAINE [extracellular space] → ADP [cytosol] + Phosphate [cytosol] + H+ [cytosol] + ARSENOBETAINE [cytosol]
   Genes: NY10_RS01360 and NY10_RS01355

39. L-methionine S-oxide transport via ABC system (rxn05613_c0)
   H2O [cytosol] + ATP [cytosol] + L-Methionine S-oxide [extracellular space] → ADP [cytosol] + Phosphate [cytosol] + H+ [cytosol] + L-Methionine S-oxide [cytosol]
   Genes: NY10_RS09705 and NY10_RS09715 and NY10_RS07455 and NY10_RS10850 and NY10_RS07475 and NY10_RS10855 and NY10_RS09710

40. chlorideion transport out via diffusion (rxn10473_c0)
   Cl- [cytosol] ⇌ Cl- [extracellular space]
   Genes: NY10_RS05740

41. oligopeptide-transporting ATPase (rxn05544_c0), EC 3.6.3.23, 3.A.1.5.-
   H2O [cytosol] + ATP [cytosol] + Ala-Leu [extracellular space] → ADP [cytosol] + Phosphate [cytosol] + H+ [cytosol] + Ala-Leu [cytosol]
   Genes: (NY10_RS07420 and NY10_RS00140 and NY10_RS12225 and NY10_RS11445) or (NY10_RS12215 and NY10_RS00130 and NY10_RS10115) or (NY10_RS11440 and NY10_RS12220 and NY10_RS00135) or NY10_RS07435 or (NY10_RS09030 and NY10_RS05590 and NY10_RS09675 and NY10_RS06835 and NY10_RS12170 and NY10_RS08845 and NY10_RS05490 and NY10_RS05765 and NY10_RS12165 and NY10_RS11410 and NY10_RS11435)

42. oligopeptide-transporting ATPase (rxn05537_c0), EC 3.6.3.23
   H2O [cytosol] + ATP [cytosol] + gly-asp-L [extracellular space] → ADP [cytosol] + Phosphate [cytosol] + H+ [cytosol] + gly-asp-L [cytosol]
   Genes: (NY10_RS07420 and NY10_RS00140 and NY10_RS12225 and NY10_RS11445) or (NY10_RS12215 and NY10_RS10115 and NY10_RS00130) or (NY10_RS11440 and NY10_RS12220 and NY10_RS00135) or NY10_RS07435 or (NY10_RS09030 and NY10_RS05590 and NY10_RS09675 and NY10_RS06835 and NY10_RS08845 and NY10_RS12170 and NY10_RS05490 and NY10_RS05765 and NY10_RS12165 and NY10_RS11410 and NY10_RS11435)

43. Hypoxanthine ion-coupled transport (rxn05201_c0)
   H+ [extracellular space] + HYXN [extracellular space] ⇌ H+ [cytosol] + HYXN [cytosol]
   Genes: NY10_RS03355 and NY10_RS05995

44. Dipeptide transport via ABC system (gly-pro-L) (rxn05538_c0), EC 3.A.1.5.-
   H2O [cytosol] + ATP [cytosol] + gly-pro-L [extracellular space] → ADP [cytosol] + Phosphate [cytosol] + H+ [cytosol] + gly-pro-L [cytosol]
   Genes: (NY10_RS07420 and NY10_RS00140 and NY10_RS12225 and NY10_RS11445) or (NY10_RS12215 and NY10_RS10115 and NY10_RS00130) or (NY10_RS11440 and NY10_RS12220 and NY10_RS00135) or NY10_RS07435 or (NY10_RS09030 and NY10_RS05590 and NY10_RS09675 and NY10_RS06835 and NY10_RS12170 and NY10_RS08845 and NY10_RS05490 and NY10_RS05765 and NY10_RS12165 and NY10_RS11410 and NY10_RS11435)

45. sulfate transport in via proton symport (rxn05651_c0), EC 2.A.53.-.-
   Sulfate [extracellular space] + H+ [extracellular space] ⇌ Sulfate [cytosol] + H+ [cytosol]
   Genes: NY10_RS08825

46. D-ribose transport out via ABC system (rxn05644_c0), EC 3.A.1.2.-
   H2O [cytosol] + ATP [cytosol] + D-Ribose [cytosol] → ADP [cytosol] + Phosphate [cytosol] + H+ [cytosol] + D-Ribose [extracellular space]
   Genes: NY10_RS03900 and NY10_RS03905 and NY10_RS03895 and NY10_RS03890

47. Gly-Leu ABC transporters (rxn12849_c0), EC 3.A.1.5.-
   H2O [cytosol] + ATP [cytosol] + Gly-Leu [extracellular space] → ADP [cytosol] + Phosphate [cytosol] + H+ [cytosol] + Gly-Leu [cytosol]
   Genes: (NY10_RS07420 and NY10_RS00140 and NY10_RS12225 and NY10_RS11445) or (NY10_RS12215 and NY10_RS00130 and NY10_RS10115) or (NY10_RS11440 and NY10_RS12220 and NY10_RS00135) or NY10_RS07435 or (NY10_RS09030 and NY10_RS05590 and NY10_RS09675 and NY10_RS06835 and NY10_RS12170 and NY10_RS08845 and NY10_RS05490 and NY10_RS05765 and NY10_RS12165 and NY10_RS11410 and NY10_RS11435)

48. Biotin ABC transporter (rxn05223_c0)
   H2O [cytosol] + ATP [cytosol] + BIOT [extracellular space] → ADP [cytosol] + Phosphate [cytosol] + H+ [cytosol] + BIOT [cytosol]
   Genes: NY10_RS10055

49. ABC-type manganese permease complex (rxn05149_c0), EC 3.6.3.35, 3.A.1.15.-, 7.2.2.c
   H2O [cytosol] + ATP [cytosol] + Mn2+ [extracellular space] → ADP [cytosol] + Phosphate [cytosol] + Mn2+ [cytosol] + H+ [cytosol]
   Genes: NY10_RS04090 and NY10_RS04085 and NY10_RS04095

50. O2 transport via diffusion (rxn05468_c0)
   O2 [extracellular space] ⇌ O2 [cytosol]

51. Dipeptide transport via ABC system (gly-glu) (rxn05534_c0)
   H2O [cytosol] + ATP [cytosol] + gly-glu-L [extracellular space] → ADP [cytosol] + Phosphate [cytosol] + H+ [cytosol] + gly-glu-L [cytosol]
   Genes: (NY10_RS07420 and NY10_RS11445 and NY10_RS12225 and NY10_RS00140) or (NY10_RS12215 and NY10_RS00130 and NY10_RS10115) or (NY10_RS11440 and NY10_RS12220 and NY10_RS00135) or NY10_RS07435 or (NY10_RS09030 and NY10_RS05590 and NY10_RS09675 and NY10_RS06835 and NY10_RS12170 and NY10_RS08845 and NY10_RS05490 and NY10_RS05765 and NY10_RS12165 and NY10_RS11410 and NY10_RS11435)

52. L-valine transport in via proton symport (rxn05669_c0)
   H+ [extracellular space] + L-Valine [extracellular space] ⇌ H+ [cytosol] + L-Valine [cytosol]
   Genes: NY10_RS06510

53. oligopeptide-transporting ATPase (rxn05540_c0), EC 3.6.3.23, 3.A.1.5.-
   H2O [cytosol] + ATP [cytosol] + Ala-Gln [extracellular space] → ADP [cytosol] + Phosphate [cytosol] + H+ [cytosol] + Ala-Gln [cytosol]
   Genes: (NY10_RS07420 and NY10_RS00140 and NY10_RS12225 and NY10_RS11445) or (NY10_RS12215 and NY10_RS00130 and NY10_RS10115) or (NY10_RS11440 and NY10_RS12220 and NY10_RS00135) or NY10_RS07435 or (NY10_RS09030 and NY10_RS05590 and NY10_RS09675 and NY10_RS06835 and NY10_RS12170 and NY10_RS08845 and NY10_RS05490 and NY10_RS05765 and NY10_RS12165 and NY10_RS11410 and NY10_RS11435)

54. Uracil permease (rxn05197_c0), EC 2.A.40.-.-
   H+ [extracellular space] + Uracil [extracellular space] ⇌ H+ [cytosol] + Uracil [cytosol]
   Genes: NY10_RS08775

55. Dipeptide transport via ABC system (met-ala) (rxn05536_c0), EC 3.A.1.5.-
   H2O [cytosol] + ATP [cytosol] + met-L-ala-L [extracellular space] → ADP [cytosol] + Phosphate [cytosol] + H+ [cytosol] + met-L-ala-L [cytosol]
   Genes: (NY10_RS07420 and NY10_RS00140 and NY10_RS12225 and NY10_RS11445) or (NY10_RS12215 and NY10_RS10115 and NY10_RS00130) or (NY10_RS11440 and NY10_RS12220 and NY10_RS00135) or NY10_RS07435 or (NY10_RS09030 and NY10_RS05590 and NY10_RS09675 and NY10_RS06835 and NY10_RS08845 and NY10_RS12170 and NY10_RS05490 and NY10_RS05765 and NY10_RS12165 and NY10_RS11410 and NY10_RS11435)

56. Dipeptide transport via ABC system (gly-asn) (rxn05546_c0), EC 3.A.1.5.-
   H2O [cytosol] + ATP [cytosol] + gly-asn-L [extracellular space] → ADP [cytosol] + Phosphate [cytosol] + H+ [cytosol] + gly-asn-L [cytosol]
   Genes: (NY10_RS07420 and NY10_RS00140 and NY10_RS12225 and NY10_RS11445) or (NY10_RS12215 and NY10_RS00130 and NY10_RS10115) or (NY10_RS11440 and NY10_RS12220 and NY10_RS00135) or NY10_RS07435 or (NY10_RS09030 and NY10_RS05590 and NY10_RS09675 and NY10_RS06835 and NY10_RS12170 and NY10_RS08845 and NY10_RS05490 and NY10_RS05765 and NY10_RS12165 and NY10_RS11410 and NY10_RS11435)

57. oligopeptide-transporting ATPase (rxn05543_c0), EC 3.6.3.23, 3.A.1.5.-
   H2O [cytosol] + ATP [cytosol] + Ala-His [extracellular space] → ADP [cytosol] + Phosphate [cytosol] + H+ [cytosol] + Ala-His [cytosol]
   Genes: (NY10_RS07420 and NY10_RS00140 and NY10_RS12225 and NY10_RS11445) or (NY10_RS12215 and NY10_RS00130 and NY10_RS10115) or (NY10_RS11440 and NY10_RS12220 and NY10_RS00135) or NY10_RS07435 or (NY10_RS09030 and NY10_RS05590 and NY10_RS09675 and NY10_RS06835 and NY10_RS12170 and NY10_RS08845 and NY10_RS05490 and NY10_RS05765 and NY10_RS12165 and NY10_RS11410 and NY10_RS11435)

58. CO2 transporter via diffusion (rxn05467_c0)
   CO2 [extracellular space] ⇌ CO2 [cytosol]

59. transport of 4-hydroxybenzyl alcohol [extraorganism-cytosol](passive) (rxn12376_c0)
   4-Hydroxy-benzylalcohol [cytosol] → 4-Hydroxy-benzylalcohol [extracellular space]

60. ammonium transport out via K+ antiport (rxn10868_c0)
   NH3 [extracellular space] + K+ [cytosol] → NH3 [cytosol] + K+ [extracellular space]

61. Copper transport via ABC system (rxn10481_c0)
   H2O [cytosol] + ATP [cytosol] + Cu2+ [extracellular space] → ADP [cytosol] + Phosphate [cytosol] + Cu2+ [cytosol] + H+ [cytosol]
   Genes: NY10_RS10040 and NY10_RS05475 and NY10_RS07685 and NY10_RS05975 and NY10_RS07875 and NY10_RS06125

62. Copper-transporting ATPase (rxn05528_c0), EC 3.6.3.-, 3.6.3.4, 3.A.3.-.-
   H2O [cytosol] + ATP [cytosol] + Cu2+ [cytosol] → ADP [cytosol] + Phosphate [cytosol] + Cu2+ [extracellular space] + H+ [cytosol]
   Genes: NY10_RS10040 and NY10_RS05475 and NY10_RS07685 and NY10_RS05975 and NY10_RS07875 and NY10_RS06125

63. Mg2+-importing ATPase (rxn10571_c0), EC 3.6.3.2, 7.2.2.m
   H2O [cytosol] + ATP [cytosol] + Mg [extracellular space] → ADP [cytosol] + Phosphate [cytosol] + H+ [cytosol] + Mg [cytosol]

64. magnesium transport in/out via permease (no H+) (rxn05616_c0), EC 1.A.35.-.-
   Mg [cytosol] ⇌ Mg [extracellular space]
   Genes: NY10_RS11810

Genes: NY10_RS09660, NY10_RS09705, NY10_RS09715, NY10_RS07455, NY10_RS10850, NY10_RS07475, NY10_RS10855, NY10_RS09710, NY10_RS10040, NY10_RS05475, NY10_RS05975, NY10_RS07875, NY10_RS06125, NY10_RS08765, NY10_RS07420, NY10_RS00140, NY10_RS12225, NY10_RS11445, NY10_RS12215, NY10_RS10115, NY10_RS00130, NY10_RS11440, NY10_RS12220, NY10_RS00135, NY10_RS07435, NY10_RS09030, NY10_RS05590, NY10_RS09675, NY10_RS06835, NY10_RS08845, NY10_RS12170, NY10_RS05490, NY10_RS05765, NY10_RS12165, NY10_RS11410, NY10_RS11435, NY10_RS04375, NY10_RS06135, NY10_RS00265, NY10_RS05645, NY10_RS07685, NY10_RS06510, NY10_RS06025, NY10_RS06650, NY10_RS06655, NY10_RS06640, NY10_RS06645, NY10_RS01400, NY10_RS01390, NY10_RS05865, NY10_RS01395, NY10_RS01405, NY10_RS06765, NY10_RS01360, NY10_RS01355, NY10_RS05055, NY10_RS09495, NY10_RS01755, NY10_RS03900, NY10_RS03890, NY10_RS03895, NY10_RS03905, NY10_RS10210, NY10_RS08800, NY10_RS11810, NY10_RS05740, NY10_RS03355, NY10_RS05995, NY10_RS08825, NY10_RS10055, NY10_RS04090, NY10_RS04085, NY10_RS04095, NY10_RS08775